Gut microbiome atlas model msp_0219: Glutathione metabolism
Organism: unclassified Bacteroides (metagenomic species pangenome msp_0219)
7 reactions.
The model file names no subsystems; reactions are grouped by the subsystem or pathway that their identifiers have in BiGG, VMH, KEGG or MetaCyc, so a group may be only a fragment of its pathway.

- NADPH + H+ + Oxidized glutathione -> NADP + 2 GSH in the cytosol. glutathione:NADP+ oxidoreductase (EC 1.6.4.2, 1.8.1.7), no gene assigned.
- H2O + GSH <-> L-Glutamate + Cys-Gly in the cytosol. glutathione hydralase (periplasmic) (EC 2.3.2.2, 3.4.11.4), no gene assigned.
- ATP + L-Glutamate + L-Cysteine -> ADP + Phosphate + H+ + gamma-Glutamylcysteine in the cytosol. L-Glutamate:L-cysteine gamma-ligase (ADP-forming) (EC 6.3.2.2), no gene assigned.
- H2O + Cys-Gly <-> Glycine + L-Cysteine in the cytosol. membrane alanyl aminopeptidase (EC 3.4.11.2, 3.4.11.1, 3.4.11.23, 3.4.13.3), no gene assigned.
- NADP + Isocitrate -> NADPH + CO2 + 2-Oxoglutarate in the cytosol. Isocitrate:NADP+ oxidoreductase (decarboxylating) (EC 1.1.1.42), no gene assigned.
- H2O + 2'-Deoxyribonucleoside diphosphate + Tryparedoxin disulfide -> 2 H+ + Ribonucleoside diphosphate + Tryparedoxin in the cytosol. 2'-deoxyribonucleoside-diphosphate:tryparedoxin-disulfide (EC 1.17.4.1), no gene assigned.
- TSH + Ribonucleoside diphosphate -> H2O + TSST + 2'-Deoxyribonucleoside diphosphate in the cytosol. 2'-deoxyribonucleoside-diphosphate:trypanothione-disulfide (EC 1.17.4.1), no gene assigned.